A KEGG organism pathway
Organism: Microbacterium protaetiae (Prokaryotes > Bacteria > Actinomycetota > Microbacterium)
Genes are placed on KEGG's reference pathway by orthology. The organism may not use every step.

Reaction sequence 1
1) D-Fructose 6-phosphate => D-Glucosamine 6-phosphate. L-Glutamine + D-Fructose 6-phosphate <=> L-Glutamate + D-Glucosamine 6-phosphate (R00768, EC 2.6.1.16). Catalysed by glutamine---fructose-6-phosphate transaminase (isomerizing): glmS (ET475_02715).
2) D-Glucosamine 6-phosphate <=> alpha-D-Glucosamine 1-phosphate. alpha-D-Glucosamine 1-phosphate <=> D-Glucosamine 6-phosphate (R02060, EC 5.4.2.10). Catalysed by phosphoglucosamine mutase: ET475_02735.
3) alpha-D-Glucosamine 1-phosphate => N-Acetyl-alpha-D-glucosamine 1-phosphate. Acetyl-CoA + alpha-D-Glucosamine 1-phosphate <=> CoA + N-Acetyl-alpha-D-glucosamine 1-phosphate (R05332, EC 2.3.1.157). Catalysed by bifunctional UDP-N-acetylglucosamine pyrophosphorylase / glucosamine-1-phosphate N-acetyltransferase: glmU (ET475_13365).
4) N-Acetyl-alpha-D-glucosamine 1-phosphate => UDP-N-acetyl-alpha-D-glucosamine. UTP + N-Acetyl-alpha-D-glucosamine 1-phosphate <=> Diphosphate + UDP-N-acetyl-alpha-D-glucosamine (R00416, EC 2.7.7.23). Catalysed by bifunctional UDP-N-acetylglucosamine pyrophosphorylase / glucosamine-1-phosphate N-acetyltransferase: glmU.
5) UDP-N-acetyl-alpha-D-glucosamine => UDP-N-acetyl-3-(1-carboxyvinyl)-D-glucosamine. Phosphoenolpyruvate + UDP-N-acetyl-alpha-D-glucosamine <=> UDP-N-acetyl-3-(1-carboxyvinyl)-D-glucosamine + Orthophosphate (R00660, EC 2.5.1.7). Catalysed by UDP-N-acetylglucosamine 1-carboxyvinyltransferase: murA (ET475_14760).
6) UDP-N-acetyl-3-(1-carboxyvinyl)-D-glucosamine => UDP-N-acetylmuramate. UDP-N-acetylmuramate + NAD+ <=> UDP-N-acetyl-3-(1-carboxyvinyl)-D-glucosamine + NADH + H+ (R03191, EC 1.3.1.98). Catalysed by UDP-N-acetylmuramate dehydrogenase: ET475_11220. Alternatively: UDP-N-acetylmuramate + NADP+ <=> UDP-N-acetyl-3-(1-carboxyvinyl)-D-glucosamine + NADPH + H+ (R03192, EC 1.3.1.98). Catalysed by UDP-N-acetylmuramate dehydrogenase: ET475_11220.

Reaction sequence 2
1) alpha-D-Glucose => alpha-D-Glucose 6-phosphate. ATP + alpha-D-Glucose <=> ADP + alpha-D-Glucose 6-phosphate (R01786, EC 2.7.1.2). Catalysed by glucokinase: ET475_04735; glucokinase: ET475_02290. Alternatively: Polyphosphate + alpha-D-Glucose <=> Polyphosphate + alpha-D-Glucose 6-phosphate (R02189, EC 2.7.1.63). Catalysed by polyphosphate glucokinase: ET475_15980.
2) alpha-D-Glucose 6-phosphate <=> D-Glucose 1-phosphate. D-Glucose 1-phosphate <=> alpha-D-Glucose 6-phosphate (R00959, EC 5.4.2.2). Catalysed by phosphoglucomutase: ET475_09855.
3) D-Glucose 1-phosphate <=> UDP-glucose. UTP + D-Glucose 1-phosphate <=> Diphosphate + UDP-glucose (R00289, EC 2.7.7.9). Catalysed by UTP--glucose-1-phosphate uridylyltransferase: galU (ET475_12565).

Reaction sequence 3
1) D-Fructose 6-phosphate <=> D-Mannose 6-phosphate. D-Mannose 6-phosphate <=> D-Fructose 6-phosphate (R00772, EC 5.3.1.8). Catalysed by mannose-6-phosphate isomerase: manA (ET475_09070).
2) D-Mannose 6-phosphate <=> D-Mannose 1-phosphate (R01818, EC 5.4.2.8). Catalysed by phosphomannomutase: ET475_11675.
3) D-Mannose 1-phosphate <=> GDP-mannose. GTP + D-Mannose 1-phosphate <=> Diphosphate + GDP-mannose (R00885, EC 2.7.7.13). Catalysed by mannose-1-phosphate guanylyltransferase: ET475_01655.

Reaction sequence 4
1) alpha-D-Galactose => alpha-D-Galactose 1-phosphate. ATP + alpha-D-Galactose <=> ADP + alpha-D-Galactose 1-phosphate (R01092, EC 2.7.1.6). Catalysed by galactokinase: galK (ET475_09755).
2) alpha-D-Galactose 1-phosphate <=> UDP-alpha-D-galactose. UDP-glucose + alpha-D-Galactose 1-phosphate <=> D-Glucose 1-phosphate + UDP-alpha-D-galactose (R00955, EC 2.7.7.12). Catalysed by UDPglucose--hexose-1-phosphate uridylyltransferase: galT (ET475_09760).

Further reactions
  N-Acetylmuramic acid 6-phosphate => N-Acetylmuramate. N-Acetylmuramic acid 6-phosphate + H2O <=> N-Acetylmuramate + Orthophosphate (R11785, EC 3.1.3.105). Catalysed by N-acetyl-D-muramate 6-phosphate phosphatase: ET475_03780.
  UDP-glucose => UDP-glucuronate. UDP-glucose + H2O + 2 NAD+ <=> UDP-glucuronate + 2 NADH + 2 H+ (R00286, EC 1.1.1.22). Catalysed by UDPglucose 6-dehydrogenase: ET475_11895.
  UDP-glucose <=> UDP-alpha-D-galactose (R00291, EC 5.1.3.2). Catalysed by UDP-glucose 4-epimerase: galE (ET475_09835).
  D-Glucosamine 6-phosphate => D-Fructose 6-phosphate. D-Glucosamine 6-phosphate + H2O <=> D-Fructose 6-phosphate + Ammonia (R00765, EC 3.5.99.6). Catalysed by glucosamine-6-phosphate deaminase: ET475_02285.
  UDP-N-acetyl-alpha-D-glucosamine <=> UDP-N-acetyl-D-mannosamine (R00420, EC 5.1.3.14). Catalysed by UDP-N-acetylglucosamine 2-epimerase (non-hydrolysing): ET475_13635.
  Chitin => N-Acetyl-D-glucosamine. Chitin + H2O <=> N-Acetyl-D-glucosamine + Chitin (R01206, EC 3.2.1.14). Catalysed by chitinase: ET475_07640.
  N-Acetyl-D-glucosamine 6-phosphate => D-Glucosamine 6-phosphate. N-Acetyl-D-glucosamine 6-phosphate + H2O <=> D-Glucosamine 6-phosphate + Acetate (R02059, EC 3.5.1.25). Catalysed by N-acetylglucosamine-6-phosphate deacetylase: nagA (ET475_02250).
  Chitin => Chitobiose. Chitin + H2O <=> Chitobiose + Chitin (R02334, EC 3.2.1.14). Catalysed by chitinase: ET475_07640.
  Chitobiose => N-Acetyl-D-glucosamine. Chitobiose + H2O <=> 2 N-Acetyl-D-glucosamine (R00022, EC 3.2.1.52). Catalysed by hexosaminidase: ET475_02245.
  alpha-D-Glucose 6-phosphate <=> beta-D-Fructose 6-phosphate (R02740, EC 5.3.1.9). Catalysed by glucose-6-phosphate isomerase: ET475_10420, ET475_17235.
  alpha-D-Glucose 6-phosphate <=> D-Fructose 6-phosphate (R13199, EC 5.3.1.9). Catalysed by glucose-6-phosphate isomerase: ET475_10420, ET475_17235.
  D-Glucose 1-phosphate <=> ADP-glucose. ATP + D-Glucose 1-phosphate <=> Diphosphate + ADP-glucose (R00948, EC 2.7.7.27). Catalysed by glucose-1-phosphate adenylyltransferase: glgC (ET475_17090).
  D-Glucose 1-phosphate => dTDP-glucose. dTTP + D-Glucose 1-phosphate <=> Diphosphate + dTDP-glucose (R02328, EC 2.7.7.24). Catalysed by glucose-1-phosphate thymidylyltransferase: rfbA (ET475_11795).
  1,4-beta-D-Xylan => D-Xylose. D-Xylose + 1,4-beta-D-Xylan <=> 1,4-beta-D-Xylan + H2O (R01433, EC 3.2.1.37). Catalysed by xylan 1,4-beta-xylosidase: ET475_02140, ET475_09500.
  Arabinan => L-Arabinose. Arabinan + H2O <=> Arabinan + L-Arabinose (R01762, EC 3.2.1.55). Catalysed by alpha-L-arabinofuranosidase: ET475_10050.
  D-Fructose => D-Fructose 6-phosphate. ATP + D-Fructose <=> ADP + D-Fructose 6-phosphate (R00760, EC 2.7.1.4). Catalysed by fructokinase: ET475_10980.

This pathway is Amino sugar and nucleotide sugar metabolism - Microbacterium protaetiae.
KEGG pathway mprt00520
Class: Metabolism > Glycan biosynthesis and metabolism

Modules complete in this genome
  UDP-Glc biosynthesis, Glc => UDP-Glc (M00549)
  UDP-Gal biosynthesis, Gal => UDP-Gal (M00554)
  UDP-GlcNAc biosynthesis, prokaryotes, Fru-6P => UDP-GlcNAc (M00909)
  UDP-MurNAc biosynthesis, Fru-6P => UDP-MurNAc (M00995)
  GDP-Man biosynthesis, Fru-6P => GDP-Man (M01000)
